Organism: Aegilops tauschii
Source: MapMan bin assignment (PLAZA 5.0)

Bifunctional 6-phosphofructo-2-kinase and fructose-2,6-bisphosphatase (2):
AET1Gv20276900 AET4Gv20503200

MapMan bin: Carbohydrate metabolism > sucrose metabolism > regulation of sucrose/starch partitioning
Identifier: 3.1.5
Parent bin: Carbohydrate metabolism > sucrose metabolism
Child terms with annotated genes: Carbohydrate metabolism > sucrose metabolism > regulation of sucrose/starch partitioning > bifunctional 6-phosphofructo-2-kinase and fructose-2,6-bisphosphatase (2)
